Glutathione metabolism in Fumia xinanensis
Subsystem of 2763659.3 (emmamglass/ProbioticsAndWomensHealth), a genome-scale metabolic model of Fumia xinanensis. It holds 4 reactions and 3 genes.
The model file names no subsystems; reactions are grouped by the subsystem or pathway that their identifiers have in BiGG, VMH, KEGG or MetaCyc, so a group may be only a fragment of its pathway.
Identifiers like csep:CP523_10565 are KEGG genes, often of other species, which seem to stand in for this genome's matching genes.

1. Cytosol Aminopeptidase (rxn31689_c), EC 3.4.11.1, 3.4.11.2, 3.4.11.23
   R-S-Cysteinylglycine + H2O <=> Glycine + R-S-Alanine  (cytosol)
   Genes: csep:CP523_10565

2. L-cysteinylglycine dipeptidase (rxn32991_c), EC 3.4.11.1, 3.4.11.2, 3.4.11.23
   Cys-Gly + H2O <=> L-Cysteine + Glycine  (cytosol)
   Genes: csep:CP523_10565

3. Isocitrate Dehydrogenase (Nadp+) (rxn33806_c), EC 1.1.1.42
   NADP + Isocitrate => NADPH + CO2 + 2-Oxoglutarate  (cytosol)
   Genes: rch:RUM_21030

4. Glutathione Reductase (Nadph) (rxn32133_c), EC 1.6.4.2, 1.8.1.7
   Oxidized glutathione + NADPH + H+ <=> NADP + 2 GSH  (cytosol)
   Genes: taw:EI545_17385